A KEGG organism pathway
Organism: Serratia inhibens (Prokaryotes > Bacteria > Enterobacteria > Serratia)
Derived from the reference map by orthology, which does not show that the pathway is active here.

[Genes]
lacZ (Q5A_016535): Beta-galactosidase [K01190; EC 3.2.1.23]
chb (Q5A_006180): Chitobiase [K12373; EC 3.2.1.52]

This pathway is Other glycan degradation - Serratia inhibens.
KEGG pathway sply00511
Class: Metabolism > Glycan biosynthesis and metabolism
